Organism: Harpegnathos saltator. Proteins placed by automatic annotation (unreviewed entries).

Other members. Genes: EAI_03267 (E2B6F9)

Pathway: GMP biosynthesis (purine metabolism) in Harpegnathos saltator.
